Phospholipid biosynthesis in Micavibrio aeruginosavorus ARL-13

Genome GCF_000226315.1 (Bdellovibrionota); 4 of 8 orthologous groups present.

- PlsC, 1-acyl-sn-glycerol-3-phosphate acyltransferase (COG0204; EC 2.3.1.51): MICA_RS06850 (WP_014102992.1, 253 aa), MICA_RS07365 (WP_014103100.1, 276 aa)
- CdsA, CDP-diglyceride synthetase (COG0575; EC 2.7.7.41): MICA_RS06295 (WP_014102879.1, 230 aa)
- PgsA, Phosphatidylglycerophosphate synthase (COG0558; EC 2.7.8.5): MICA_RS03475 (WP_014102302.1, 184 aa)
- PgpA, Phosphatidylglycerophosphatase A (COG1267; EC 3.1.3.27): MICA_RS06060 (WP_014102831.1, 162 aa)
Not found in this genome: PlsB (COG2937), Cls (COG1502), Psd (COG0688), PgpB (COG0671)
